Glycolysis / Gluconeogenesis - Thermosipho melanesiensis
KEGG pathway tme00010
Organism: Thermosipho melanesiensis (Prokaryotes > Bacteria > Thermotogota > Thermosipho)
Genes are placed on KEGG's reference pathway by orthology. The organism may not use every step.
Class: Metabolism > Carbohydrate metabolism

Glycolysis is the process of converting glucose into pyruvate and generating small amounts of ATP (energy) and NADH (reducing power). It is a central pathway that produces important precursor metabolites: six-carbon compounds of glucose-6P and fructose-6P and three-carbon compounds of glycerone-P, glyceraldehyde-3P, glycerate-3P, phosphoenolpyruvate, and pyruvate. Acetyl-CoA, another important precursor metabolite, is produced by oxidative decarboxylation of pyruvate. When the enzyme genes of this pathway are examined in completely sequenced genomes, the reaction steps of three-carbon compounds from glycerone-P to pyruvate form a conserved core module, which is found in almost all organisms and which sometimes contains operon structures in bacterial genomes. Gluconeogenesis is a synthesis pathway of glucose from noncarbohydrate precursors. It is essentially a reversal of glycolysis with minor variations of alternative paths.

Glycolysis (Embden-Meyerhof pathway), glucose => pyruvate (module M00001, complete in this genome):
(1) alpha-D-Glucose => alpha-D-Glucose 6-phosphate. ATP + alpha-D-Glucose <=> ADP + alpha-D-Glucose 6-phosphate (R01786, EC 2.7.1.2). Catalysed by glucokinase: Tmel_1141.
(2) alpha-D-Glucose 6-phosphate <=> D-Fructose 6-phosphate (R13199, EC 5.3.1.9). Catalysed by glucose-6-phosphate isomerase: Tmel_1843.
(3) D-Fructose 6-phosphate => D-Fructose 1,6-bisphosphate. ATP + D-Fructose 6-phosphate <=> ADP + D-Fructose 1,6-bisphosphate (R00756, EC 2.7.1.11). Catalysed by 6-phosphofructokinase 1: Tmel_1595; 6-phosphofructokinase 2: Tmel_1834; ATP-dependent phosphofructokinase / diphosphate-dependent phosphofructokinase: Tmel_0806, Tmel_1902.
(4) D-Fructose 1,6-bisphosphate <=> Glycerone phosphate + D-Glyceraldehyde 3-phosphate (R01068, EC 4.1.2.13). Catalysed by fructose-bisphosphate aldolase, class II: Tmel_1272.
(5) Glycerone phosphate <=> D-Glyceraldehyde 3-phosphate. D-Glyceraldehyde 3-phosphate <=> Glycerone phosphate (R01015, EC 5.3.1.1). Catalysed by triosephosphate isomerase (TIM): Tmel_1264.
(6) D-Glyceraldehyde 3-phosphate <=> 3-Phospho-D-glyceroyl phosphate. D-Glyceraldehyde 3-phosphate + Orthophosphate + NAD+ <=> 3-Phospho-D-glyceroyl phosphate + NADH + H+ (R01061, EC 1.2.1.12). Catalysed by glyceraldehyde 3-phosphate dehydrogenase (phosphorylating): Tmel_1266.
(7) 3-Phospho-D-glyceroyl phosphate <=> 3-Phospho-D-glycerate. ATP + 3-Phospho-D-glycerate <=> ADP + 3-Phospho-D-glyceroyl phosphate (R01512, EC 2.7.2.3). Catalysed by phosphoglycerate kinase: Tmel_1265.
(8) 3-Phospho-D-glycerate <=> 2-Phospho-D-glycerate. 2-Phospho-D-glycerate <=> 3-Phospho-D-glycerate (R01518, EC 5.4.2.12). Catalysed by 2,3-bisphosphoglycerate-independent phosphoglycerate mutase: Tmel_1409.
(9) 2-Phospho-D-glycerate <=> Phosphoenolpyruvate. 2-Phospho-D-glycerate <=> Phosphoenolpyruvate + H2O (R00658, EC 4.2.1.11). Catalysed by enolase 1/2/3: Tmel_0174.
(10) Phosphoenolpyruvate => Pyruvate. ATP + Pyruvate <=> ADP + Phosphoenolpyruvate (R00200, EC 2.7.1.40). Catalysed by pyruvate kinase: Tmel_0922.

Gluconeogenesis, oxaloacetate => fructose-6P (module M00003, complete in this genome):
(1) Oxaloacetate => Phosphoenolpyruvate. ATP + Oxaloacetate <=> ADP + Phosphoenolpyruvate + CO2 (R00341, EC 4.1.1.49). Catalysed by phosphoenolpyruvate carboxykinase (ATP): Tmel_1237.
(2) Phosphoenolpyruvate <=> 2-Phospho-D-glycerate. Reaction R00658 (Tmel_0174), as in step 9 of module M00001.
(3) 2-Phospho-D-glycerate <=> 3-Phospho-D-glycerate. Reaction R01518 (Tmel_1409), as in step 8 of module M00001.
(4) 3-Phospho-D-glycerate <=> 3-Phospho-D-glyceroyl phosphate. Reaction R01512 (Tmel_1265), as in step 7 of module M00001.
(5) 3-Phospho-D-glyceroyl phosphate <=> D-Glyceraldehyde 3-phosphate. Reaction R01061 (Tmel_1266), as in step 6 of module M00001.
(6) D-Glyceraldehyde 3-phosphate <=> Glycerone phosphate. Reaction R01015 (Tmel_1264), as in step 5 of module M00001.
(7) Glycerone phosphate + D-Glyceraldehyde 3-phosphate <=> D-Fructose 1,6-bisphosphate. Reaction R01068 (Tmel_1272), as in step 4 of module M00001.
(8) D-Fructose 1,6-bisphosphate => D-Fructose 6-phosphate. D-Fructose 1,6-bisphosphate + H2O <=> D-Fructose 6-phosphate + Orthophosphate (R00762, EC 3.1.3.11). Catalysed by fructose-1,6-bisphosphatase II: Tmel_0866.

Further reactions:
* Pyruvate <=> Acetyl-CoA. 2 Reduced ferredoxin + Acetyl-CoA + CO2 + 2 H+ <=> 2 Oxidized ferredoxin + Pyruvate + CoA (R01196, EC 1.2.7.1, 1.2.7.11). Catalysed by pyruvate ferredoxin oxidoreductase alpha subunit: Tmel_0342; pyruvate ferredoxin oxidoreductase beta subunit: Tmel_0343; pyruvate ferredoxin oxidoreductase delta subunit: Tmel_0341; pyruvate ferredoxin oxidoreductase gamma subunit: Tmel_0340; 2-oxoglutarate/2-oxoacid ferredoxin oxidoreductase subunit alpha: Tmel_0104, Tmel_1896; 2-oxoglutarate/2-oxoacid ferredoxin oxidoreductase subunit beta: Tmel_0103, Tmel_1767.
* Enzyme N6-(dihydrolipoyl)lysine <=> Enzyme N6-(lipoyl)lysine. Enzyme N6-(dihydrolipoyl)lysine + NAD+ <=> Enzyme N6-(lipoyl)lysine + NADH + H+ (R07618, EC 1.8.1.4). Catalysed by dihydrolipoyl dehydrogenase: Tmel_0825.
* beta-D-Glucose => beta-D-Glucose 6-phosphate. ATP + beta-D-Glucose <=> ADP + beta-D-Glucose 6-phosphate (R01600, EC 2.7.1.2). Catalysed by glucokinase: Tmel_1141.
* alpha-D-Glucose 6-phosphate <=> beta-D-Glucose 6-phosphate (R02739, EC 5.3.1.9). Catalysed by glucose-6-phosphate isomerase: Tmel_1843.
* alpha-D-Glucose 6-phosphate <=> beta-D-Fructose 6-phosphate (R02740, EC 5.3.1.9). Catalysed by glucose-6-phosphate isomerase: Tmel_1843.
* D-Fructose 6-phosphate <=> D-Fructose 1,6-bisphosphate. Diphosphate + D-Fructose 6-phosphate <=> Orthophosphate + D-Fructose 1,6-bisphosphate (R00764, EC 2.7.1.90). Catalysed by ATP-dependent phosphofructokinase / diphosphate-dependent phosphofructokinase: Tmel_0806, Tmel_1902.
* Pyruvate <=> Phosphoenolpyruvate. ATP + Pyruvate + Orthophosphate <=> AMP + Phosphoenolpyruvate + Diphosphate (R00206, EC 2.7.9.1). Catalysed by pyruvate, orthophosphate dikinase: Tmel_0158.
* Acetaldehyde <=> Acetate. Acetaldehyde + NAD+ + H2O <=> Acetate + NADH + H+ (R00710, EC 1.2.1.3). Catalysed by aldehyde dehydrogenase (NAD+): Tmel_1830.
* D-Glucose 1-phosphate <=> alpha-D-Glucose 6-phosphate (R00959, EC 5.4.2.2). Catalysed by phosphoglucomutase: Tmel_0757.

Compounds on the reference map, across all species:
Pyruvate; Acetyl-CoA; D-Glucose; Acetate; Oxaloacetate; Thiamin diphosphate; Phosphoenolpyruvate; Acetaldehyde; D-Fructose 6-phosphate; D-Glucose 1-phosphate; Glycerone phosphate; D-Glyceraldehyde 3-phosphate; (S)-Lactate; 3-Phospho-D-glycerate; beta-D-Glucose; 3-Phospho-D-glyceroyl phosphate; alpha-D-Glucose; D-Fructose 1,6-bisphosphate; Ethanol; 2-Phospho-D-glycerate; alpha-D-Glucose 6-phosphate; 2,3-Bisphospho-D-glycerate; beta-D-Glucose 6-phosphate; Salicin; 2-(alpha-Hydroxyethyl)thiamine diphosphate; Arbutin; Arbutin 6-phosphate; Salicin 6-phosphate; Enzyme N6-(lipoyl)lysine; Enzyme N6-(dihydrolipoyl)lysine; [Dihydrolipoyllysine-residue acetyltransferase] S-acetyldihydrolipoyllysine

Modules complete in this genome:
* Glycolysis, core module involving three-carbon compounds (M00002)
* Gluconeogenesis, oxaloacetate => fructose-6P (M00003)
* Glycolysis (Embden-Meyerhof pathway), glucose => pyruvate (M00001)
* Pyruvate oxidation, pyruvate => acetyl-CoA (M00307)

Related pathways:
* Citrate cycle (TCA cycle); Pentose phosphate pathway; Starch and sucrose metabolism; Pyruvate metabolism; Propanoate metabolism; Carbon fixation by Calvin cycle
